# Inositol phosphate metabolism - Dryobates pubescens (Downy woodpecker)
KEGG pathway dpub00562
Organism: Dryobates pubescens (Downy woodpecker) (Eukaryotes > Animals > Birds > other Telluraves)
Derived from the reference map by orthology, which does not show that the pathway is active here.
Class: Metabolism > Carbohydrate metabolism

Inositol phosphate metabolism, PI=> PIP2 => Ins(1,4,5)P3 => Ins(1,3,4,5)P4 (module M00130, complete in this genome)
Step 1: 1-Phosphatidyl-D-myo-inositol => 1-Phosphatidyl-1D-myo-inositol 4-phosphate. ATP + 1-Phosphatidyl-D-myo-inositol <=> ADP + 1-Phosphatidyl-1D-myo-inositol 4-phosphate (R03361, EC 2.7.1.67). Catalysed by phosphatidylinositol 4-kinase A: PI4KA (104309698); phosphatidylinositol 4-kinase type 2: PI4K2B (104304194), PI4K2A (104307147); phosphatidylinositol 4-kinase B: PI4KB (104301026).
Step 2: 1-Phosphatidyl-1D-myo-inositol 4-phosphate => 1-Phosphatidyl-D-myo-inositol 4,5-bisphosphate. ATP + 1-Phosphatidyl-1D-myo-inositol 4-phosphate <=> ADP + 1-Phosphatidyl-D-myo-inositol 4,5-bisphosphate (R03469, EC 2.7.1.68). Catalysed by 1-phosphatidylinositol-4-phosphate 5-kinase: PIP5K1B (104305730), PIP5K1A (104308074), PIP5K1C (104308587).
Step 3: 1-Phosphatidyl-D-myo-inositol 4,5-bisphosphate => D-myo-Inositol 1,4,5-trisphosphate. 1-Phosphatidyl-D-myo-inositol 4,5-bisphosphate + H2O <=> D-myo-Inositol 1,4,5-trisphosphate + 1,2-Diacyl-sn-glycerol (R03435, EC 3.1.4.11). Catalysed by phosphatidylinositol phospholipase C, gamma-1: 104299399, PLCG1 (104307576); phosphatidylinositol phospholipase C, delta: PLCD1 (104298985), PLCD3 (104300002), PLCD4 (104309748); phosphatidylinositol phospholipase C, beta: PLCB2 (104304410), PLCB4 (104305964), PLCB1 (104305988); phosphatidylinositol phospholipase C, gamma-2: PLCG2 (104300823); phosphatidylinositol phospholipase C, epsilon: PLCE1 (104297738); phosphatidylinositol phospholipase C, zeta: PLCZ1 (104302308); phosphatidylinositol phospholipase C, eta: PLCH1 (104305711), PLCH2 (104309922).
Step 4: D-myo-Inositol 1,4,5-trisphosphate => 1D-myo-Inositol 1,3,4,5-tetrakisphosphate. ATP + D-myo-Inositol 1,4,5-trisphosphate <=> ADP + 1D-myo-Inositol 1,3,4,5-tetrakisphosphate (R03433, EC 2.7.1.127). Catalysed by 1D-myo-inositol-triphosphate 3-kinase: ITPKB (104300924), ITPKA (104309446).

Inositol phosphate metabolism, Ins(1,3,4)P3 => phytate (module M00132, complete in this genome)
Step 1: 1D-myo-Inositol 1,3,4-trisphosphate => 1D-myo-Inositol 1,3,4,6-tetrakisphosphate. ATP + 1D-myo-Inositol 1,3,4-trisphosphate <=> ADP + 1D-myo-Inositol 1,3,4,6-tetrakisphosphate (R03429, EC 2.7.1.159). Catalysed by inositol-1,3,4-trisphosphate 5/6-kinase / inositol-tetrakisphosphate 1-kinase: ITPK1 (104306341).
Step 2: 1D-myo-Inositol 1,3,4,6-tetrakisphosphate => 1D-myo-Inositol 1,3,4,5,6-pentakisphosphate. ATP + 1D-myo-Inositol 1,3,4,6-tetrakisphosphate <=> ADP + 1D-myo-Inositol 1,3,4,5,6-pentakisphosphate (R03478, EC 2.7.1.140). Catalysed by inositol-polyphosphate multikinase: IPMK (104298580).
Step 3: 1D-myo-Inositol 1,3,4,5,6-pentakisphosphate => Phytic acid. Phytic acid + ADP <=> 1D-myo-Inositol 1,3,4,5,6-pentakisphosphate + ATP (R05202, EC 2.7.1.158). Catalysed by inositol-pentakisphosphate 2-kinase: IPPK (104306666).

Inositol phosphate metabolism, Ins(1,3,4,5)P4 => Ins(1,3,4)P3 => myo-inositol (module M00131, partly present)
Step 1: 1D-myo-Inositol 1,3,4,5-tetrakisphosphate => 1D-myo-Inositol 1,3,4-trisphosphate. 1D-myo-Inositol 1,3,4,5-tetrakisphosphate + H2O <=> 1D-myo-Inositol 1,3,4-trisphosphate + Orthophosphate (R03430, EC 3.1.3.56). Catalysed by inositol polyphosphate 5-phosphatase INPP5A: INPP5A (104305699); inositol polyphosphate 5-phosphatase INPP5J/K: INPP5K (104302760), INPP5J (104309044).
Step 2: 1D-myo-Inositol 1,3,4-trisphosphate => D-myo-Inositol 3,4-bisphosphate. Reaction R03427. No gene is listed for this step.
Step 3: D-myo-Inositol 3,4-bisphosphate => 1D-myo-Inositol 3-phosphate. D-myo-Inositol 3,4-bisphosphate + H2O <=> 1D-myo-Inositol 3-phosphate + Orthophosphate (R04372, EC 3.1.3.66). Catalysed by inositol polyphosphate-4-phosphatase: INPP4B (104296878), INPP4A (104302529).
Step 4: 1D-myo-Inositol 3-phosphate => myo-Inositol. 1D-myo-Inositol 3-phosphate + H2O <=> myo-Inositol + Orthophosphate (R01187, EC 3.1.3.25). Catalysed by myo-inositol-1(or 4)-monophosphatase: IMPA2 (104308724), IMPA1 (104309193).

Further reactions
  1-Phosphatidyl-D-myo-inositol => Inositol 1-phosphate. 1-Phosphatidyl-D-myo-inositol + H2O <=> Inositol 1-phosphate + 1,2-Diacyl-sn-glycerol (R03332, EC 3.1.4.11, 4.6.1.13). Catalysed by phosphatidylinositol phospholipase C, gamma-1: 104299399, PLCG1; 1-phosphatidylinositol phosphodiesterase: SELP (104308000); phosphatidylinositol phospholipase C, delta: PLCD1, PLCD3, PLCD4; phosphatidylinositol phospholipase C, beta: PLCB2, PLCB4, PLCB1; phosphatidylinositol phospholipase C, gamma-2: PLCG2; phosphatidylinositol phospholipase C, epsilon: PLCE1; phosphatidylinositol phospholipase C, zeta: PLCZ1; phosphatidylinositol phospholipase C, eta: PLCH1, PLCH2.
  Inositol 1-phosphate => myo-Inositol. Inositol 1-phosphate + H2O <=> myo-Inositol + Orthophosphate (R01185, EC 3.1.3.25). Catalysed by myo-inositol-1(or 4)-monophosphatase: IMPA2, IMPA1.
  3-Oxopropanoate => Acetyl-CoA. 3-Oxopropanoate + CoA + NAD+ <=> Acetyl-CoA + CO2 + NADH + H+ (R00705, EC 1.2.1.18, 1.2.1.27). Catalysed by malonate-semialdehyde dehydrogenase (acetylating) / methylmalonate-semialdehyde dehydrogenase: ALDH6A1 (104308200).
  3-Oxopropanoate => Acetyl-CoA. 3-Oxopropanoate + CoA + NADP+ <=> Acetyl-CoA + CO2 + NADPH + H+ (R00706, EC 1.2.1.18). Catalysed by malonate-semialdehyde dehydrogenase (acetylating) / methylmalonate-semialdehyde dehydrogenase: ALDH6A1.
  Glycerone phosphate => D-Glyceraldehyde 3-phosphate. D-Glyceraldehyde 3-phosphate <=> Glycerone phosphate (R01015, EC 5.3.1.1). Catalysed by triosephosphate isomerase (TIM): TPI1 (104299451).
  myo-Inositol => D-Glucuronate. myo-Inositol + Oxygen <=> D-Glucuronate + H2O (R01184, EC 1.13.99.1). Catalysed by inositol oxygenase: MIOX (104304918).
  1-Phosphatidyl-D-myo-inositol => 1-Phosphatidyl-1D-myo-inositol 3-phosphate. ATP + 1-Phosphatidyl-D-myo-inositol <=> ADP + 1-Phosphatidyl-1D-myo-inositol 3-phosphate (R03362, EC 2.7.1.137, 2.7.1.154). Catalysed by phosphatidylinositol 3-kinase: PIK3C3 (104301021); phosphatidylinositol-4-phosphate 3-kinase: PIK3C2G (104302307), PIK3C2A (104304401), PIK3C2B (104305409).
  1-Phosphatidyl-1D-myo-inositol 3-phosphate => 1-Phosphatidyl-D-myo-inositol. 1-Phosphatidyl-1D-myo-inositol 3-phosphate + H2O <=> 1-Phosphatidyl-D-myo-inositol + Orthophosphate (R03363, EC 3.1.3.64, 3.1.3.67). Catalysed by myotubularin: MTM1 (104301175); phosphatidylinositol-3,4,5-trisphosphate 3-phosphatase and dual-specificity protein phosphatase PTEN: PTEN (104302457).
  Phosphatidylinositol-3,4,5-trisphosphate => 1-Phosphatidyl-D-myo-inositol 4,5-bisphosphate. Phosphatidylinositol-3,4,5-trisphosphate + H2O <=> 1-Phosphatidyl-D-myo-inositol 4,5-bisphosphate + Orthophosphate (R04513, EC 3.1.3.67). Catalysed by phosphatidylinositol-3,4,5-trisphosphate 3-phosphatase and dual-specificity protein phosphatase PTEN: PTEN.
  1-Phosphatidyl-D-myo-inositol 4,5-bisphosphate => 1-Phosphatidyl-1D-myo-inositol 4-phosphate. 1-Phosphatidyl-D-myo-inositol 4,5-bisphosphate + H2O <=> 1-Phosphatidyl-1D-myo-inositol 4-phosphate + Orthophosphate (R04404, EC 3.1.3.36). Catalysed by inositol polyphosphate 5-phosphatase INPP5B/F: OCRL (104307209), INPP5B (104307408); inositol polyphosphate 5-phosphatase INPP5E: INPP5E (104306485); synaptojanin: SYNJ2 (104306231), SYNJ1 (104306417).
  1-Phosphatidyl-1D-myo-inositol 4-phosphate => 1-Phosphatidyl-1D-myo-inositol 3,4-bisphosphate. ATP + 1-Phosphatidyl-1D-myo-inositol 4-phosphate <=> ADP + 1-Phosphatidyl-1D-myo-inositol 3,4-bisphosphate (R05795, EC 2.7.1.154). Catalysed by phosphatidylinositol-4-phosphate 3-kinase: PIK3C2G, PIK3C2A, PIK3C2B.
  1-Phosphatidyl-1D-myo-inositol 3,4-bisphosphate => 1-Phosphatidyl-1D-myo-inositol 3-phosphate. 1-Phosphatidyl-1D-myo-inositol 3,4-bisphosphate + H2O <=> 1-Phosphatidyl-1D-myo-inositol 3-phosphate + Orthophosphate (R07299, EC 3.1.3.66). Catalysed by inositol polyphosphate-4-phosphatase: INPP4B, INPP4A.
  1-Phosphatidyl-1D-myo-inositol 3-phosphate => 1-Phosphatidyl-1D-myo-inositol 3,5-bisphosphate. ATP + 1-Phosphatidyl-1D-myo-inositol 3-phosphate <=> ADP + 1-Phosphatidyl-1D-myo-inositol 3,5-bisphosphate (R05802, EC 2.7.1.150). Catalysed by 1-phosphatidylinositol-3-phosphate 5-kinase: PIKFYVE (104298935).
  1-Phosphatidyl-1D-myo-inositol 3,5-bisphosphate => 1-Phosphatidyl-1D-myo-inositol 5-phosphate. 1-Phosphatidyl-1D-myo-inositol 3,5-bisphosphate + H2O <=> 1-Phosphatidyl-1D-myo-inositol 5-phosphate + Orthophosphate (R10928, EC 3.1.3.95). Catalysed by myotubularin: MTM1; myotubularin-related protein 1/2: MTMR1 (104301176), MTMR2 (104305288); myotubularin-related protein 3/4: MTMR4 (104300251), MTMR3 (104309017); myotubularin-related protein 6/7/8: MTMR8 (104300129), MTMR7 (104304169), MTMR6 (104307736); myotubularin-related protein 14: MTMR14 (104305114).
  1-Phosphatidyl-1D-myo-inositol 5-phosphate => 1-Phosphatidyl-D-myo-inositol 4,5-bisphosphate. ATP + 1-Phosphatidyl-1D-myo-inositol 5-phosphate <=> ADP + 1-Phosphatidyl-D-myo-inositol 4,5-bisphosphate (R05803, EC 2.7.1.149). Catalysed by 1-phosphatidylinositol-5-phosphate 4-kinase: PIP4K2B (104303107), PIP4K2A (104307948).
  1-Phosphatidyl-D-myo-inositol 4,5-bisphosphate => Phosphatidylinositol-3,4,5-trisphosphate. ATP + 1-Phosphatidyl-D-myo-inositol 4,5-bisphosphate <=> ADP + Phosphatidylinositol-3,4,5-trisphosphate (R04545, EC 2.7.1.153). Catalysed by phosphatidylinositol-4,5-bisphosphate 3-kinase catalytic subunit alpha/beta/delta: PIK3CA (104302996), PIK3CB (104304088), PIK3CD (104305860); phosphatidylinositol-4,5-bisphosphate 3-kinase catalytic subunit gamma: PIK3CG (104301819).
  Phosphatidylinositol-3,4,5-trisphosphate => 1-Phosphatidyl-1D-myo-inositol 3,4-bisphosphate. Phosphatidylinositol-3,4,5-trisphosphate + H2O <=> 1-Phosphatidyl-1D-myo-inositol 3,4-bisphosphate + Orthophosphate (R09827, EC 3.1.3.36, 3.1.3.86). Catalysed by inositol polyphosphate 5-phosphatase INPP5B/F: OCRL, INPP5B; phosphatidylinositol-3,4,5-trisphosphate 5-phosphatase 1: INPP5D (104300677); phosphatidylinositol-3,4,5-trisphosphate 5-phosphatase 2: INPPL1 (104297010); inositol polyphosphate 5-phosphatase INPP5E: INPP5E; synaptojanin: SYNJ2, SYNJ1.
  1-Phosphatidyl-1D-myo-inositol 3,5-bisphosphate => 1-Phosphatidyl-1D-myo-inositol 3-phosphate. 1-Phosphatidyl-1D-myo-inositol 3,5-bisphosphate + H2O <=> 1-Phosphatidyl-1D-myo-inositol 3-phosphate + Orthophosphate (R12124, EC 3.1.3.-). Catalysed by phosphatidylinositol 3,5-bisphosphate 5-phosphatase: FIG4 (104296633).
  1-Phosphatidyl-1D-myo-inositol 4-phosphate => 1-Phosphatidyl-D-myo-inositol. 1-Phosphatidyl-1D-myo-inositol 4-phosphate + H2O <=> 1-Phosphatidyl-D-myo-inositol + Orthophosphate (R11680, EC 3.1.3.-). Catalysed by phosphatidylinositol 4-phosphatase: SACM1L (104298337); phosphatidylinositol 4-phosphatase: INPP5F (104309125).
  D-myo-Inositol 1,4,5-trisphosphate => 1D-myo-Inositol 1,4-bisphosphate. D-myo-Inositol 1,4,5-trisphosphate + H2O <=> 1D-myo-Inositol 1,4-bisphosphate + Orthophosphate (R03394, EC 3.1.3.56). Catalysed by inositol polyphosphate 5-phosphatase INPP5A: INPP5A; inositol polyphosphate 5-phosphatase INPP5J/K: INPP5K, INPP5J.
  myo-Inositol 4-phosphate => myo-Inositol. myo-Inositol 4-phosphate + H2O <=> myo-Inositol + Orthophosphate (R01186, EC 3.1.3.25). Catalysed by myo-inositol-1(or 4)-monophosphatase: IMPA2, IMPA1.
  D-myo-Inositol 1,4,5-trisphosphate => 1D-myo-Inositol 1,4,5,6-tetrakisphosphate. ATP + D-myo-Inositol 1,4,5-trisphosphate <=> ADP + 1D-myo-Inositol 1,4,5,6-tetrakisphosphate (R05800, EC 2.7.1.151). Catalysed by inositol-polyphosphate multikinase: IPMK.
  1D-myo-Inositol 1,4,5,6-tetrakisphosphate => 1D-myo-Inositol 1,3,4,5,6-pentakisphosphate. ATP + 1D-myo-Inositol 1,4,5,6-tetrakisphosphate <=> ADP + 1D-myo-Inositol 1,3,4,5,6-pentakisphosphate (R05801, EC 2.7.1.151). Catalysed by inositol-polyphosphate multikinase: IPMK.
  1D-myo-Inositol 1,3,4,5-tetrakisphosphate => D-myo-Inositol 1,4,5-trisphosphate. 1D-myo-Inositol 1,3,4,5-tetrakisphosphate + H2O <=> D-myo-Inositol 1,4,5-trisphosphate + Orthophosphate (R03434, EC 3.1.3.62). Catalysed by multiple inositol-polyphosphate phosphatase / 2,3-bisphosphoglycerate 3-phosphatase: MINPP1 (104302462).
  1D-myo-Inositol 1,3,4-trisphosphate => 1D-myo-Inositol 1,3,4,5-tetrakisphosphate. ATP + 1D-myo-Inositol 1,3,4-trisphosphate <=> ADP + 1D-myo-Inositol 1,3,4,5-tetrakisphosphate (R03428, EC 2.7.1.159). Catalysed by inositol-1,3,4-trisphosphate 5/6-kinase / inositol-tetrakisphosphate 1-kinase: ITPK1.
  Phytic acid => 1-Diphosinositol pentakisphosphate. ATP + Phytic acid <=> ADP + 1-Diphosinositol pentakisphosphate (R05799, EC 2.7.4.24). Catalysed by inositol-hexakisphosphate/diphosphoinositol-pentakisphosphate 1-kinase: PPIP5K1 (104297365), PPIP5K2 (104302572).
  1-Diphosinositol pentakisphosphate => 1D-myo-Inositol 1,5-bis(diphosphate) 2,3,4,6-tetrakisphosphate. ATP + 1-Diphosinositol pentakisphosphate <=> ADP + 1D-myo-Inositol 1,5-bis(diphosphate) 2,3,4,6-tetrakisphosphate (R10548, EC 2.7.4.21). Catalysed by inositol-hexakisphosphate 5-kinase: IP6K3 (104305345), IP6K1 (104306647), IP6K2 (104308807).
  Phytic acid => 5-PP-InsP5. ATP + Phytic acid <=> ADP + 5-PP-InsP5 (R09087, EC 2.7.4.21). Catalysed by inositol-hexakisphosphate 5-kinase: IP6K3, IP6K1, IP6K2.
  5-PP-InsP5 => 1D-myo-Inositol 1,5-bis(diphosphate) 2,3,4,6-tetrakisphosphate. ATP + 5-PP-InsP5 <=> ADP + 1D-myo-Inositol 1,5-bis(diphosphate) 2,3,4,6-tetrakisphosphate (R08964, EC 2.7.4.24). Catalysed by inositol-hexakisphosphate/diphosphoinositol-pentakisphosphate 1-kinase: PPIP5K1, PPIP5K2.
  D-myo-Inositol 1,3-bisphosphate => Inositol 1-phosphate. D-myo-Inositol 1,3-bisphosphate + H2O <=> Inositol 1-phosphate + Orthophosphate (R03330, EC 3.1.3.64). Catalysed by myotubularin: MTM1.
  1D-myo-Inositol 3,4,5,6-tetrakisphosphate <=> 1D-myo-Inositol 1,3,4,5,6-pentakisphosphate. ATP + 1D-myo-Inositol 3,4,5,6-tetrakisphosphate <=> ADP + 1D-myo-Inositol 1,3,4,5,6-pentakisphosphate (R03479, EC 2.7.1.134). Catalysed by inositol-1,3,4-trisphosphate 5/6-kinase / inositol-tetrakisphosphate 1-kinase: ITPK1.
  D-Glucose 6-phosphate <=> 1D-myo-Inositol 3-phosphate (R07324, EC 5.5.1.4). Catalysed by myo-inositol-1-phosphate synthase: ISYNA1 (104300784).

Modules complete in this genome
  Inositol phosphate metabolism, PI=> PIP2 => Ins(1,4,5)P3 => Ins(1,3,4,5)P4 (M00130)
  Inositol phosphate metabolism, Ins(1,3,4)P3 => phytate (M00132)
